Archaeal ribosomal proteins in Anaerostipes hadrus BPB5

Genome GCF_001998765.1 (Clostridia); 1 of 33 orthologous groups present.

- Rpl7Ae, Ribosomal protein L7Ae (RNA K-turn-binding protein) (COG1358): DO83_RS00110 (WP_008392779.1, 99 aa)
Not found in this genome: RPP1A (COG2058), RPL13 (COG4352), RPL14A (COG2163), RPL15A (COG1632), RPL18A (COG1727), RPL19A (COG2147), RPL20A (COG2157), RPL21A (COG2139), RPL24A (COG2075), RPL30E (COG1911), RPL31A (COG2097), Rpl32e (COG1717), RPL34A (COG2174), Rpl35A (COG2451), RPL43A (COG1997), RPL37A (COG2126), RPL39 (COG2167), RPL40A (COG1552), RPL42A (COG1631), RPS3A (COG1890), RPS4A (COG1471), RPS6A (COG2125), RPS8A (COG2007), RPS17A (COG1383), RPS19A (COG2238), RPS24A (COG2004), RPS25 (COG4901), RPS26B (COG4830), RPS27ae (COG1998), RPS27A (COG2051), RPS28A (COG2053), RPS30 (COG4919)
